# Peroxisome - Marasmius oreades (fairy-ring mushroom)
KEGG pathway more04146
Organism: Marasmius oreades (fairy-ring mushroom) (Eukaryotes > Fungi > Basidiomycetes > Agaricomycetes)
Projected from a reference pathway through KEGG orthologs, so not all of it need apply to this organism.
Class: Cellular Processes > Transport and catabolism

Interactions and regulation (reference wiring, genes placed by orthology)
  Key: -> activation, -| inhibition, => induced expression, =| repressed expression, --- binding, -+- dissociation, ..> indirect effect, -/- lost interaction, ... state change.
  E1B28_007309 is linked to E1B28_000664/E1B28_000712 (relation type not given)
  E1B28_000664/E1B28_000712 is linked to E1B28_001144 (relation type not given)
  E1B28_003877 is linked to E1B28_001144 (relation type not given)

Genes
  E1B28_000980 (66070056): uncharacterized protein [K13335]
  E1B28_007646 (66076722): uncharacterized protein [K13336]
  E1B28_005815 (66074891): uncharacterized protein [K13337]
  E1B28_010043 (66079119): uncharacterized protein [K13338; EC 3.6.4.-]
  E1B28_007309 (66076385): uncharacterized protein [K13341]
  E1B28_000664 (66069740): uncharacterized protein [K13342]
  E1B28_000712 (66069788): uncharacterized protein [K13342]
  E1B28_001144 (66070220): uncharacterized protein [K13343]
  E1B28_003877 (66072953): uncharacterized protein [K13344]
  E1B28_004609 (66073685): uncharacterized protein [K13345]
  E1B28_009859 (66078935): uncharacterized protein [K13346; EC 2.3.2.27]
  E1B28_004205 (66073281): uncharacterized protein [K06664; EC 2.3.2.27, 2.3.2.36]
  E1B28_001315 (66070391): uncharacterized protein [K13348]
  E1B28_005733 (66074809): uncharacterized protein [K13348]
  E1B28_001331 (66070407): uncharacterized protein [K13350]
  E1B28_001192 (66070268): uncharacterized protein [K13352]
  E1B28_004381 (66073457): uncharacterized protein [K13354]
  E1B28_010302 (66079378): uncharacterized protein [K13354]
  E1B28_011090 (66080165): uncharacterized protein [K13354]
  E1B28_011393 (66080468): uncharacterized protein [K01796; EC 5.1.99.4]
  E1B28_010123 (66079199): uncharacterized protein [K00477; EC 1.14.11.18]
  E1B28_012162 (66081237): uncharacterized protein [K00232; EC 1.3.3.6]
  E1B28_012200 (66081275): uncharacterized protein [K08764; EC 2.3.1.176]
  E1B28_000916 (66069992): uncharacterized protein [K07513; EC 2.3.1.16]
  E1B28_001110 (66070186): uncharacterized protein [K07513; EC 2.3.1.16]
  E1B28_006915 (66075991): uncharacterized protein [K07513; EC 2.3.1.16]
  E1B28_006077 (66075153): uncharacterized protein [K13237; EC 1.3.1.124]
  E1B28_006048 (66075124): uncharacterized protein [K12663; EC 5.3.3.21]
  E1B28_008313 (66077389): uncharacterized protein [K15628; EC 7.6.2.4]
  (ALD),: peroxisomal long-chain fatty acid import protein [EC:7.6.2.4]
  E1B28_009086 (66078162): uncharacterized protein [K15628; EC 7.6.2.4]
  E1B28_002563 (66071639): uncharacterized protein [K01897; EC 6.2.1.3]
  E1B28_013814 (66082889): uncharacterized protein [K01897; EC 6.2.1.3]
  E1B28_008773 (66077849): uncharacterized protein [K13239; EC 5.3.3.8]
  E1B28_010213 (66079289): uncharacterized protein [K03426; EC 3.6.1.22]
  E1B28_010216 (66079292): uncharacterized protein [K03426; EC 3.6.1.22]
  E1B28_002285 (66071361): uncharacterized protein [K00624; EC 2.3.1.7]
  E1B28_007643 (66076719): uncharacterized protein [K00624; EC 2.3.1.7]
  E1B28_011154 (66080229): uncharacterized protein [K00624; EC 2.3.1.7]
  E1B28_012283 (66081358): uncharacterized protein [K00624; EC 2.3.1.7]
  E1B28_007444 (66076520): uncharacterized protein [K00830; EC 2.6.1.44, 2.6.1.45, 2.6.1.51]
  E1B28_010899 (66079974): uncharacterized protein [K00273; EC 1.4.3.3]
  E1B28_010900 (66079975): uncharacterized protein [K00273; EC 1.4.3.3]
  E1B28_006319 (66075395): uncharacterized protein [K00031; EC 1.1.1.42]
  E1B28_010077 (66079153): uncharacterized protein [K00306; EC 1.5.3.1, 1.5.3.7]
  E1B28_006287 (66075363): uncharacterized protein [K01640; EC 4.1.3.4]
  E1B28_008451 (66077527): uncharacterized protein [K03781; EC 1.11.1.6]
  E1B28_010309 (66079385): uncharacterized protein [K03781; EC 1.11.1.6]
  E1B28_011409 (66080484): uncharacterized protein [K03781; EC 1.11.1.6]
  E1B28_003391 (66072467): uncharacterized protein [K04564; EC 1.15.1.1]
  E1B28_004039 (66073115): uncharacterized protein [K04564; EC 1.15.1.1]
  E1B28_006346 (66075422): uncharacterized protein [K04564; EC 1.15.1.1]
  E1B28_011932 (66081007): uncharacterized protein [K04564; EC 1.15.1.1]
  E1B28_004695 (66073771): uncharacterized protein [K08726; EC 3.3.2.10, 3.1.3.76]
  E1B28_008290 (66077366): uncharacterized protein [K08726; EC 3.3.2.10, 3.1.3.76]
